A KEGG organism pathway
Organism: Thermotomaculum hydrothermale (Prokaryotes > Bacteria > Acidobacteriota > Thermotomaculum)
Genes are placed on KEGG's reference pathway by orthology. The organism may not use every step.

[Reactions]
* 7-Methyl-3-oxo-6-octenoyl-CoA => 5-Methylhex-4-enoyl-CoA. 7-Methyl-3-oxo-6-octenoyl-CoA + CoA <=> 5-Methylhex-4-enoyl-CoA + Acetyl-CoA (R08091, EC 2.3.1.16). Catalysed by acetyl-CoA acyltransferase: fadA (TTHT_0007).
* 5-Methyl-3-oxo-4-hexenoyl-CoA => 3-Methylcrotonyl-CoA. 5-Methyl-3-oxo-4-hexenoyl-CoA + CoA <=> 3-Methylcrotonyl-CoA + Acetyl-CoA (R08095, EC 2.3.1.16). Catalysed by acetyl-CoA acyltransferase: fadA.

Name of this pathway: Pinene, camphor and geraniol degradation - Thermotomaculum hydrothermale
KEGG pathway thyd00907
Class: Metabolism > Metabolism of terpenoids and polyketides
